A KEGG organism pathway
Organism: Bacillus aerius (Prokaryotes > Bacteria > Bacilli > Bacillus)
The steps and any description are KEGG's general ones. This genome's genes are matched to them by orthology.

Reactions
- L-Methionine => S-Adenosyl-L-methionine. Orthophosphate + Diphosphate + S-Adenosyl-L-methionine <=> ATP + L-Methionine + H2O (R00177, EC 2.5.1.6). Catalysed by S-adenosylmethionine synthetase: metK (RE735_05960).
- 3-Dehydroshikimate => 3,5-Dehydroshikimate. 3-Dehydroshikimate + NADP+ <=> 3,5-Dehydroshikimate + NADPH + H+ (R12885, EC 1.1.1.25). Catalysed by shikimate dehydrogenase: aroE (RE735_08200).

Name of this pathway: Biosynthesis of various plant secondary metabolites - Bacillus aerius
KEGG pathway baei00999
Class: Metabolism > Biosynthesis of other secondary metabolites
